Pathway: Arachidonic acid metabolism - Pocillopora damicornis (lace coral)
KEGG pathway pdam00590
Organism: Pocillopora damicornis (lace coral) (Eukaryotes > Animals > other Eumetazoa > Cnidarians)
Genes are placed on KEGG's reference pathway by orthology. The organism may not use every step.
Class: Metabolism > Lipid metabolism

## Reactions
* Phosphatidylcholine <=> Arachidonate. Phosphatidylcholine + H2O <=> 1-Acyl-sn-glycero-3-phosphocholine + Arachidonate (R01317, EC 3.1.1.4). Catalysed by secretory phospholipase A2: 113666189, 113666443, 113668828, 113668836, 113673406, 113673411, 113673446, 113673501, 113673502, 113674749, 113675259, 113676504, 113677597, 113677605; phospholipase B1, membrane-associated: 113674176; cytosolic phospholipase A2: 113665682, 113665794, 113674420, 113676699, 113684107.
* Prostaglandin F2alpha => 15-Keto-prostaglandin F2alpha. Prostaglandin F2alpha + NAD+ <=> 15-Keto-prostaglandin F2alpha + NADH + H+ (R02683, EC 1.1.1.141). Catalysed by 15-hydroxyprostaglandin dehydrogenase (NAD): 113674010.
* Prostaglandin H2 <=> Prostaglandin E2 (R02265, EC 5.3.99.3). Catalysed by microsomal prostaglandin-E synthase 2: 113670399; cytosolic prostaglandin-E synthase: 113666622.
* Prostaglandin E2 => (5Z,13E)-11alpha-Hydroxy-9,15-dioxoprost-5,13-dienoate. Prostaglandin E2 + NAD+ <=> (5Z,13E)-11alpha-Hydroxy-9,15-dioxoprost-5,13-dienoate + NADH + H+ (R02580, EC 1.1.1.141). Catalysed by 15-hydroxyprostaglandin dehydrogenase (NAD): 113674010.
* (5Z,13E)-11alpha-Hydroxy-9,15-dioxoprost-5,13-dienoate => (5Z)-11alpha-Hydroxy-9,15-dioxoprostanoate. (5Z)-11alpha-Hydroxy-9,15-dioxoprostanoate + NAD+ <=> (5Z,13E)-11alpha-Hydroxy-9,15-dioxoprost-5,13-dienoate + NADH + H+ (R04556, EC 1.3.1.48). Catalysed by prostaglandin reductase 3: 113681757; prostaglandin reductase 2: 113676313.
* (5Z,13E)-11alpha-Hydroxy-9,15-dioxoprost-5,13-dienoate => (5Z)-11alpha-Hydroxy-9,15-dioxoprostanoate. (5Z)-11alpha-Hydroxy-9,15-dioxoprostanoate + NADP+ <=> (5Z,13E)-11alpha-Hydroxy-9,15-dioxoprost-5,13-dienoate + NADPH + H+ (R04557, EC 1.3.1.48). Catalysed by prostaglandin reductase 3: 113681757; prostaglandin reductase 2: 113676313.
* Prostaglandin E2 => Prostaglandin F2alpha. Prostaglandin F2alpha + NADP+ <=> Prostaglandin E2 + NADPH + H+ (R02581, EC 1.1.1.184, 1.1.1.189). Catalysed by carbonyl reductase 1: 113670231, 113670238, 113670240.
* Prostaglandin H2 <=> Prostaglandin D2 (R02266, EC 5.3.99.2). Catalysed by prostaglandin-H2 D-isomerase / glutathione transferase: 113674641, 113674644, 113674646, 113675773.
* Prostaglandin H2 => Prostaglandin F2alpha. Thioredoxin + Prostaglandin H2 <=> Thioredoxin disulfide + Prostaglandin F2alpha (R09506, EC 1.11.1.20). Catalysed by prostamide/prostaglandin F2alpha synthase: 113664245.
* 15(S)-HPETE => (15S)-15-Hydroxy-5,8,11-cis-13-trans-eicosatetraenoate. 2 Glutathione + 15(S)-HPETE <=> Glutathione disulfide + (15S)-15-Hydroxy-5,8,11-cis-13-trans-eicosatetraenoate + H2O (R07035, EC 1.11.1.12). Catalysed by phospholipid-hydroperoxide glutathione peroxidase: 113682059, 113683366.
* Arachidonate => 8(R)-HPETE. Arachidonate + Oxygen <=> 8(R)-HPETE (R01594, EC 1.13.11.40). Catalysed by arachidonate 8-lipoxygenase / allene oxide synthase: 113675101, 113685339, 113685340, 113685344.
* Arachidonate => 5(S)-HPETE. Arachidonate + Oxygen <=> 5(S)-HPETE (R01595, EC 1.13.11.34). Catalysed by arachidonate 5-lipoxygenase: 113664617, 113665281, 113666770, 113675130, 113675559, 113675883, 113682318, 113683498, 113685341.
* 5(S)-HPETE => Leukotriene A4. 5(S)-HPETE <=> Leukotriene A4 + H2O (R03058, EC 1.13.11.34). Catalysed by arachidonate 5-lipoxygenase: 113664617, 113665281, 113666770, 113675130, 113675559, 113675883, 113682318, 113683498, 113685341.
* Leukotriene A4 => Leukotriene B4. Leukotriene A4 + H2O <=> Leukotriene B4 (R03057, EC 3.3.2.6). Catalysed by leukotriene-A4 hydrolase: 113676627.
* Leukotriene B4 => 12-Keto-leukotriene B4. Leukotriene B4 + NAD+ <=> 12-Keto-leukotriene B4 + H+ + NADH (R03863, EC 1.3.1.48). Catalysed by prostaglandin reductase 3: 113681757; prostaglandin reductase 2: 113676313.
* Leukotriene B4 => 12-Keto-leukotriene B4. Leukotriene B4 + NADP+ <=> 12-Keto-leukotriene B4 + H+ + NADPH (R03864, EC 1.3.1.48). Catalysed by prostaglandin reductase 3: 113681757; prostaglandin reductase 2: 113676313.
* Leukotriene C4 => Leukotriene D4. Leukotriene C4 + H2O <=> Leukotriene D4 + L-Glutamate (R09875, EC 3.4.19.14). Catalysed by gamma-glutamyltranspeptidase / glutathione hydrolase / leukotriene-C4 hydrolase: 113666153, 113666157, 113670800, 113671129, 113671130, 113676104, 113677200, 113680968, 113681267, 113681268.
* 5(S)-HPETE => 5(S)-HETE. 2 Glutathione + 5(S)-HPETE <=> Glutathione disulfide + 5(S)-HETE + H2O (R07034, EC 1.11.1.12). Catalysed by phospholipid-hydroperoxide glutathione peroxidase: 113682059, 113683366.
* 12(S)-HPETE => 12(S)-HETE. 2 Glutathione + 12(S)-HPETE <=> Glutathione disulfide + 12(S)-HETE + H2O (R13043, EC 1.11.1.12). Catalysed by phospholipid-hydroperoxide glutathione peroxidase: 113682059, 113683366.
* 14,15-EET => 14,15-DHET. 14,15-EET + H2O <=> 14,15-DHET (R07108, EC 3.3.2.10). Catalysed by soluble epoxide hydrolase / lipid-phosphate phosphatase: 113686980.
* 11,12-EET => 11,12-DHET. 11,12-EET + H2O <=> 11,12-DHET (R07109, EC 3.3.2.10). Catalysed by soluble epoxide hydrolase / lipid-phosphate phosphatase: 113686980.
* 8,9-EET => 8,9-DHET. 8,9-EET + H2O <=> 8,9-DHET (R07110, EC 3.3.2.10). Catalysed by soluble epoxide hydrolase / lipid-phosphate phosphatase: 113686980.
* 5,6-EET => 5,6-DHET. 5,6-EET + H2O <=> 5,6-DHET (R07111, EC 3.3.2.10). Catalysed by soluble epoxide hydrolase / lipid-phosphate phosphatase: 113686980.

## Compounds on the reference map, across all species
Phosphatidylcholine; Arachidonate; Prostaglandin H2; Prostaglandin E2; Prostaglandin F2alpha; Prostaglandin D2; Leukotriene A4; Prostaglandin I2; Leukotriene B4; Leukotriene C4; Thromboxane A2; 20-Hydroxyleukotriene E4; 15-OxoETE; (5Z)-11alpha-Hydroxy-9,15-dioxoprostanoate; (5Z,13E)-11alpha-Hydroxy-9,15-dioxoprost-5,13-dienoate; (15S)-15-Hydroxy-5,8,11-cis-13-trans-eicosatetraenoate; (5Z,13E)-9alpha-Hydroxy-11,15-dioxoprosta-5,13-dienoate; 5(S)-HETE; 8(R)-HPETE; (5Z,13E)-6,9alpha-Epoxy-11alpha-hydroxy-15-oxoprosta-5,13-dienoate; 20-OH-Leukotriene B4; 5(S)-HPETE; 12-Keto-leukotriene B4; 20-COOH-Leukotriene B4; Leukotriene D4; Leukotriene E4; Prostaglandin A2; Prostaglandin B2; Prostaglandin C2; Prostaglandin G2; Prostaglandin J2; Delta-12-Prostaglandin J2; 11-epi-Prostaglandin F2alpha; 15-Keto-prostaglandin F2alpha; 6-Keto-prostaglandin F1alpha; 6-Keto-prostaglandin E1; Thromboxane B2; 11-Dehydro-thromboxane B2; 12(S)-HPETE; 15(S)-HPETE; Lipoxin A4; Lipoxin B4; Leukotriene F4; 9,11,15-Trihydroxy-prosta-5,13-dien-1-oic acid; 15-Deoxy-Delta12,14-PGJ2; 5-OxoETE; 20-HETE; 19(S)-HETE; 5,6-EET; 8,9-EET; 11,12-EET; 14,15-EET; 5,6-DHET; 8,9-DHET; 11,12-DHET; 14,15-DHET; 8(S)-HETE; 12(S)-HETE; 16(R)-HETE; 9(S)-HETE; 11(R)-HETE; 15H-11,12-EETA; 11,12,15-THETA; 2,3-Dinor-8-iso prostaglandin F2alpha; 2,3-Dinor-8-iso prostaglandin F1alpha; 12-OxoETE; Hepoxilin A3; Trioxilin A3; Hepoxilin B3; Trioxilin B3; 12(R)-HPETE; 11H-14,15-EETA; 11,14,15-THETA; 5,6-Epoxytetraene; 11(R)-HPETE; 9(S)-HPETE; 12(R)-HETE; 8(S)-HPETE; 8(R)-HETE
